# RNA processing > RNA modification > tRNA methylation > TRM6-TRM61 tRNA adenosine-methyltransferase complex

Organism: Capsicum annuum
Source: MapMan bin assignment (PLAZA 5.0)

RNA processing > RNA modification > tRNA methylation > TRM6-TRM61 tRNA adenosine-methyltransferase complex > component TRM61 (1):
- CAN.G206.10

RNA processing > RNA modification > tRNA methylation > TRM6-TRM61 tRNA adenosine-methyltransferase complex > component TRM6 (1):
- CAN.G311.21

Identifier: 16.5.7.1
Parent bin: RNA processing > RNA modification > tRNA methylation
Child terms with annotated genes: RNA processing > RNA modification > tRNA methylation > TRM6-TRM61 tRNA adenosine-methyltransferase complex > component TRM61 (1); RNA processing > RNA modification > tRNA methylation > TRM6-TRM61 tRNA adenosine-methyltransferase complex > component TRM6 (1)
